Organism: Lactuca sativa
Source: MapMan bin assignment (PLAZA 5.0)

Genes assigned to this bin (1):
- Lsat_1_v5_gn_1_71321

MapMan bin: Protein translocation > nucleus > nucleocytoplasmic transport > nuclear pore complex (NPC) > cytoplasmic filaments > nucleoporin (NUP214)
Identifier: 23.5.1.1.7.1
Parent bin: Protein translocation > nucleus > nucleocytoplasmic transport > nuclear pore complex (NPC) > cytoplasmic filaments
